Clusters of the STRING functional association network
Organism: Oryza glaberrima
Each line gives the genes, then the name.

I1NX84_ORYGL, I1NYL0_ORYGL, I1P254_ORYGL, I1PA17_ORYGL, I1Q2L6_ORYGL, I1Q3A4_ORYGL, I1Q4Z1_ORYGL, I1QHJ4_ORYGL, I1QVA1_ORYGL, eif(iso)4g -> Eukaryotic translation initiation factor 4F complex, and PABC (PABP) domain
I1NYL0_ORYGL, I1PA17_ORYGL, I1Q2L6_ORYGL, I1Q3A4_ORYGL, I1QVA1_ORYGL -> PABC (PABP) domain, and Negative regulation of defense response to virus
I1NX84_ORYGL, I1P254_ORYGL, I1Q4Z1_ORYGL, I1QHJ4_ORYGL, eif(iso)4g -> Initiation factor 4G, and PABP, RNA recognition motif 1
I1NVL9_ORYGL, I1P9Q6_ORYGL, I1Q6T3_ORYGL, I1QBI2_ORYGL, I1QJ47_ORYGL -> Eukaryotic translation initiation factor 4F complex
I1PS45_ORYGL, I1PTG5_ORYGL, I1QJR8_ORYGL, I1QKF5_ORYGL, I1QRA7_ORYGL -> Mixed, incl. SHS2 domain found in N terminus of Rpb7p/Rpc25p/MJ0397, and Serine/threonine-protein kinase-like protein CCR3/CCR4
I1NLN2_ORYGL, I1NNV5_ORYGL, I1NTQ0_ORYGL, I1NWP1_ORYGL, I1NWT4_ORYGL, I1NXL6_ORYGL, I1NYL1_ORYGL, I1P3Q2_ORYGL, I1P3X0_ORYGL, I1P729_ORYGL, I1PBQ9_ORYGL, I1PBR0_ORYGL, I1PCV5_ORYGL, I1PDN8_ORYGL, I1PEN8_ORYGL, I1PI49_ORYGL, I1PI50_ORYGL, I1PN78_ORYGL, I1PNH8_ORYGL, I1PPP1_ORYGL, I1PPQ0_ORYGL, I1PRW1_ORYGL, I1PVX6_ORYGL, I1PVZ8_ORYGL, I1Q6G9_ORYGL, I1Q6H3_ORYGL, I1Q7W8_ORYGL, I1Q8J4_ORYGL, I1Q9X7_ORYGL, I1Q9X8_ORYGL, I1QB36_ORYGL, I1QCE7_ORYGL, I1QE21_ORYGL, I1QE28_ORYGL, I1QFC0_ORYGL, I1QFI4_ORYGL, I1QGF8_ORYGL, I1QGW5_ORYGL, I1QIK1_ORYGL, I1QK97_ORYGL, I1QKC5_ORYGL, I1QM56_ORYGL, I1QMS3_ORYGL, I1QNU8_ORYGL, I1QQ50_ORYGL, I1QRD1_ORYGL, I1QSV1_ORYGL, I1QUH1_ORYGL, I1QW07_ORYGL, I1QXD7_ORYGL, I1QXH5_ORYGL, I1QZ01_ORYGL, I1R3Q7_ORYGL, I1R3U5_ORYGL, I1R7G9_ORYGL, I1R7M3_ORYGL, I1R936_ORYGL -> Mixed, incl. Regulation of RNA splicing, and K Homology domain, type 1
I1NLN2_ORYGL, I1NNV5_ORYGL, I1NTQ0_ORYGL, I1NWP1_ORYGL, I1NWT4_ORYGL, I1NYL1_ORYGL, I1P3Q2_ORYGL, I1P3X0_ORYGL, I1PBQ9_ORYGL, I1PBR0_ORYGL, I1PCV5_ORYGL, I1PDN8_ORYGL, I1PEN8_ORYGL, I1PI49_ORYGL, I1PI50_ORYGL, I1PNH8_ORYGL, I1PPP1_ORYGL, I1PPQ0_ORYGL, I1PRW1_ORYGL, I1PVZ8_ORYGL, I1Q6G9_ORYGL, I1Q8J4_ORYGL, I1Q9X7_ORYGL, I1Q9X8_ORYGL, I1QB36_ORYGL, I1QCE7_ORYGL, I1QE21_ORYGL, I1QFC0_ORYGL, I1QFI4_ORYGL, I1QGF8_ORYGL, I1QGW5_ORYGL, I1QIK1_ORYGL, I1QK97_ORYGL, I1QKC5_ORYGL, I1QM56_ORYGL, I1QMS3_ORYGL, I1QQ50_ORYGL, I1QRD1_ORYGL, I1QSV1_ORYGL, I1QUH1_ORYGL, I1QW07_ORYGL, I1QXD7_ORYGL, I1QXH5_ORYGL, I1QZ01_ORYGL, I1R3Q7_ORYGL, I1R3U5_ORYGL, I1R7G9_ORYGL, I1R7M3_ORYGL, I1R936_ORYGL -> Mixed, incl. K Homology domain, type 1, and PTBP1-like, RNA recognition motif 2
I1NLN2_ORYGL, I1NNV5_ORYGL, I1NTQ0_ORYGL, I1NWP1_ORYGL, I1NWT4_ORYGL, I1NYL1_ORYGL, I1P3Q2_ORYGL, I1P3X0_ORYGL, I1PBQ9_ORYGL, I1PBR0_ORYGL, I1PDN8_ORYGL, I1PEN8_ORYGL, I1PI49_ORYGL, I1PI50_ORYGL, I1PNH8_ORYGL, I1PPP1_ORYGL, I1PPQ0_ORYGL, I1PVZ8_ORYGL, I1Q6G9_ORYGL, I1Q8J4_ORYGL, I1Q9X7_ORYGL, I1Q9X8_ORYGL, I1QCE7_ORYGL, I1QFC0_ORYGL, I1QFI4_ORYGL, I1QGF8_ORYGL, I1QIK1_ORYGL, I1QK97_ORYGL, I1QKC5_ORYGL, I1QM56_ORYGL, I1QMS3_ORYGL, I1QQ50_ORYGL, I1QRD1_ORYGL, I1QSV1_ORYGL, I1QUH1_ORYGL, I1QW07_ORYGL, I1QXD7_ORYGL, I1QXH5_ORYGL, I1QZ01_ORYGL, I1R3Q7_ORYGL, I1R3U5_ORYGL, I1R7G9_ORYGL, I1R7M3_ORYGL, I1R936_ORYGL -> Mixed, incl. K Homology domain, type 1, and PTBP1-like, RNA recognition motif 2
I1NLN2_ORYGL, I1NNV5_ORYGL, I1NTQ0_ORYGL, I1NWP1_ORYGL, I1NWT4_ORYGL, I1P3Q2_ORYGL, I1P3X0_ORYGL, I1PBQ9_ORYGL, I1PBR0_ORYGL, I1PDN8_ORYGL, I1PEN8_ORYGL, I1PI50_ORYGL, I1PPP1_ORYGL, I1PPQ0_ORYGL, I1PVZ8_ORYGL, I1Q6G9_ORYGL, I1Q8J4_ORYGL, I1Q9X7_ORYGL, I1Q9X8_ORYGL, I1QCE7_ORYGL, I1QFC0_ORYGL, I1QIK1_ORYGL, I1QK97_ORYGL, I1QKC5_ORYGL, I1QM56_ORYGL, I1QMS3_ORYGL, I1QQ50_ORYGL, I1QRD1_ORYGL, I1QSV1_ORYGL, I1QUH1_ORYGL, I1QW07_ORYGL, I1QXD7_ORYGL, I1QXH5_ORYGL, I1QZ01_ORYGL, I1R3Q7_ORYGL, I1R3U5_ORYGL, I1R7G9_ORYGL, I1R7M3_ORYGL, I1R936_ORYGL -> Mixed, incl. K Homology domain, type 1, and PTBP1-like, RNA recognition motif 2
I1NLN2_ORYGL, I1NNV5_ORYGL, I1NTQ0_ORYGL, I1NWP1_ORYGL, I1P3Q2_ORYGL, I1PBQ9_ORYGL, I1PBR0_ORYGL, I1PDN8_ORYGL, I1PEN8_ORYGL, I1PI50_ORYGL, I1PPP1_ORYGL, I1PPQ0_ORYGL, I1PVZ8_ORYGL, I1Q6G9_ORYGL, I1Q8J4_ORYGL, I1Q9X7_ORYGL, I1Q9X8_ORYGL, I1QCE7_ORYGL, I1QFC0_ORYGL, I1QIK1_ORYGL, I1QK97_ORYGL, I1QM56_ORYGL, I1QMS3_ORYGL, I1QQ50_ORYGL, I1QSV1_ORYGL, I1QUH1_ORYGL, I1QXD7_ORYGL, I1QXH5_ORYGL, I1QZ01_ORYGL, I1R3Q7_ORYGL, I1R3U5_ORYGL, I1R7G9_ORYGL, I1R7M3_ORYGL, I1R936_ORYGL -> Mixed, incl. PTBP1-like, RNA recognition motif 2, and K homology RNA-binding domain
I1NLN2_ORYGL, I1NNV5_ORYGL, I1NTQ0_ORYGL, I1NWP1_ORYGL, I1P3Q2_ORYGL, I1PBQ9_ORYGL, I1PBR0_ORYGL, I1PDN8_ORYGL, I1PEN8_ORYGL, I1PI50_ORYGL, I1PPP1_ORYGL, I1PVZ8_ORYGL, I1Q6G9_ORYGL, I1Q8J4_ORYGL, I1Q9X7_ORYGL, I1Q9X8_ORYGL, I1QCE7_ORYGL, I1QFC0_ORYGL, I1QIK1_ORYGL, I1QK97_ORYGL, I1QMS3_ORYGL, I1QUH1_ORYGL, I1QXD7_ORYGL, I1QXH5_ORYGL, I1QZ01_ORYGL, I1R3Q7_ORYGL, I1R7G9_ORYGL, I1R7M3_ORYGL, I1R936_ORYGL -> Mixed, incl. PTBP1-like, RNA recognition motif 2, and Cold shock domain
I1NNV5_ORYGL, I1NTQ0_ORYGL, I1NWP1_ORYGL, I1PBQ9_ORYGL, I1PBR0_ORYGL, I1PEN8_ORYGL, I1PI50_ORYGL, I1PPP1_ORYGL, I1PVZ8_ORYGL, I1Q6G9_ORYGL, I1Q8J4_ORYGL, I1Q9X7_ORYGL, I1Q9X8_ORYGL, I1QCE7_ORYGL, I1QFC0_ORYGL, I1QK97_ORYGL, I1QMS3_ORYGL, I1QUH1_ORYGL, I1QXD7_ORYGL, I1QXH5_ORYGL, I1R3Q7_ORYGL, I1R7G9_ORYGL, I1R936_ORYGL -> Mixed, incl. PTBP1-like, RNA recognition motif 2, and Cold shock domain
I1NNV5_ORYGL, I1NWP1_ORYGL, I1PEN8_ORYGL, I1PI50_ORYGL, I1PPP1_ORYGL, I1Q6G9_ORYGL, I1Q8J4_ORYGL, I1Q9X7_ORYGL, I1Q9X8_ORYGL, I1QCE7_ORYGL, I1QFC0_ORYGL, I1QK97_ORYGL, I1QMS3_ORYGL, I1QXD7_ORYGL, I1QXH5_ORYGL, I1R3Q7_ORYGL, I1R7G9_ORYGL, I1R936_ORYGL -> Mixed, incl. Cold shock domain, and TAF15/EWS/TLS family
I1NNV5_ORYGL, I1PI50_ORYGL, I1PPP1_ORYGL, I1Q6G9_ORYGL, I1Q9X7_ORYGL, I1QCE7_ORYGL, I1QFC0_ORYGL, I1QK97_ORYGL, I1QXD7_ORYGL, I1QXH5_ORYGL, I1R3Q7_ORYGL, I1R936_ORYGL -> Mixed, incl. Cold shock domain, and TAF15/EWS/TLS family
I1PPP1_ORYGL, I1Q6G9_ORYGL, I1Q9X7_ORYGL, I1QFC0_ORYGL, I1R3Q7_ORYGL -> Mixed, incl. Cold-shock (CSD) domain, and TAF15/EWS/TLS family
I1NNV5_ORYGL, I1QCE7_ORYGL, I1QK97_ORYGL, I1QXD7_ORYGL, I1QXH5_ORYGL -> Mixed, incl. Cold shock domain, and TAF15/EWS/TLS family
I1NXL6_ORYGL, I1P729_ORYGL, I1PN78_ORYGL, I1Q7W8_ORYGL, I1QE28_ORYGL, I1QNU8_ORYGL -> Mixed, incl. Glycine rich nucleic binding domain, and Nervous system development
I1NNE6_ORYGL, I1NVQ2_ORYGL, I1NYG2_ORYGL, I1P1G7_ORYGL, I1P4F0_ORYGL, I1P5I0_ORYGL, I1P9T3_ORYGL, I1PA19_ORYGL, I1PEE9_ORYGL, I1PFW8_ORYGL, I1PL34_ORYGL, I1PP85_ORYGL, I1Q347_ORYGL, I1Q5D9_ORYGL, I1Q691_ORYGL, I1Q7S1_ORYGL, I1Q865_ORYGL, I1QBQ4_ORYGL, I1QC04_ORYGL, I1QCY2_ORYGL, I1QIB0_ORYGL, I1QJQ9_ORYGL, I1QSN5_ORYGL, I1QVB1_ORYGL, I1R1K6_ORYGL -> Mixed, incl. mRNA 3-UTR binding, and Positive regulation of mRNA processing
I1Q3X3_ORYGL, I1Q536_ORYGL, I1Q7X9_ORYGL, I1QSB0_ORYGL, I1QY13_ORYGL -> Mixed, incl. Cellular response to carbon dioxide, and Transmembrane receptor protein tyrosine kinase activity
I1NNE6_ORYGL, I1NYG2_ORYGL, I1P4F0_ORYGL, I1P5I0_ORYGL, I1PA19_ORYGL, I1PEE9_ORYGL, I1PFW8_ORYGL, I1PP85_ORYGL, I1Q5D9_ORYGL, I1Q691_ORYGL, I1Q7S1_ORYGL, I1Q865_ORYGL, I1QC04_ORYGL, I1QIB0_ORYGL, I1QJQ9_ORYGL, I1QSN5_ORYGL, I1QVB1_ORYGL -> Mixed, incl. mRNA 3-UTR binding, and Positive regulation of mRNA processing
I1P4F0_ORYGL, I1P5I0_ORYGL, I1PA19_ORYGL, I1PEE9_ORYGL, I1PFW8_ORYGL, I1PP85_ORYGL, I1Q5D9_ORYGL, I1Q691_ORYGL, I1QC04_ORYGL, I1QIB0_ORYGL, I1QSN5_ORYGL, I1QVB1_ORYGL -> Mixed, incl. mRNA 3-UTR binding, and Positive regulation of mRNA processing
I1PA19_ORYGL, I1PEE9_ORYGL, I1PP85_ORYGL, I1Q5D9_ORYGL, I1QSN5_ORYGL, I1QVB1_ORYGL -> Mixed, incl. Positive regulation of mRNA processing, and Regulation of cell fate determination
I1P4F0_ORYGL, I1P5I0_ORYGL, I1PFW8_ORYGL, I1QC04_ORYGL, I1QIB0_ORYGL -> mRNA 3-UTR binding, and Chloroplast rRNA processing
I1NNE6_ORYGL, I1NYG2_ORYGL, I1Q7S1_ORYGL, I1Q865_ORYGL, I1QJQ9_ORYGL -> Mixed, incl. Paraneoplastic encephalomyelitis antigen, and mRNA 3-UTR binding
I1NRY4_ORYGL, I1NV68_ORYGL, I1P7F6_ORYGL, I1PM60_ORYGL, I1PR89_ORYGL, I1PV34_ORYGL, I1QJN7_ORYGL, I1QJQ7_ORYGL, I1QJY3_ORYGL, I1R1R8_ORYGL -> Mixed, incl. PWI domain, and HEAT-like repeat
I1PM60_ORYGL, I1PR89_ORYGL, I1QJN7_ORYGL, I1QJQ7_ORYGL, I1QJY3_ORYGL -> PWI domain, and HEAT-like repeat
I1NSP0_ORYGL, I1Q291_ORYGL, I1Q8Q4_ORYGL, I1QTD2_ORYGL, I1R6K8_ORYGL -> Mixed, incl. Chloroplast mRNA modification, and Cytidine to uridine editing
I1NM52_ORYGL, I1NTW3_ORYGL, I1PTG0_ORYGL, I1PV18_ORYGL, I1QBF2_ORYGL -> Mixed, incl. Paraneoplastic encephalomyelitis antigen, and Alternative mRNA splicing, via spliceosome
I1NLF3_ORYGL, I1NWN2_ORYGL, I1NYT4_ORYGL, I1PJC6_ORYGL, I1PRU3_ORYGL -> Mixed, incl. Tyrosine kinase, catalytic domain, and Serine/threonine phosphatases, family 2C, catalytic domain
I1NJG8_ORYGL, I1NKU8_ORYGL, I1NLQ1_ORYGL, I1NNZ8_ORYGL, I1NPH8_ORYGL, I1NPN7_ORYGL, I1NT64_ORYGL, I1NTV7_ORYGL, I1NUT5_ORYGL, I1NW92_ORYGL, I1P062_ORYGL, I1P2S3_ORYGL, I1P3B2_ORYGL, I1P3I3_ORYGL, I1P4H3_ORYGL, I1P4R6_ORYGL, I1P5A4_ORYGL, I1P6T9_ORYGL, I1P8Y4_ORYGL, I1P912_ORYGL, I1P999_ORYGL, I1P9X5_ORYGL, I1PA04_ORYGL, I1PA08_ORYGL, I1PAB4_ORYGL, I1PAH3_ORYGL, I1PAV5_ORYGL, I1PDX6_ORYGL, I1PG73_ORYGL, I1PGU1_ORYGL, I1PGV6_ORYGL, I1PGV7_ORYGL, I1PJF8_ORYGL, I1PNL6_ORYGL, I1PSY9_ORYGL, I1PUW3_ORYGL, I1PWC2_ORYGL, I1PYH5_ORYGL, I1PYZ6_ORYGL, I1Q0K9_ORYGL, I1Q5A8_ORYGL, I1QES0_ORYGL, I1QFW6_ORYGL, I1QPW9_ORYGL, I1QQC8_ORYGL, I1QRY4_ORYGL, I1R2A1_ORYGL, I1R2N8_ORYGL, I1R2N9_ORYGL, I1R2P0_ORYGL, I1R457_ORYGL, I1R4D6_ORYGL, I1R7C3_ORYGL, I1R7Y2_ORYGL -> Protein refolding, and DnaJ domain, conserved site
I1NJG8_ORYGL, I1NKU8_ORYGL, I1NLQ1_ORYGL, I1NNZ8_ORYGL, I1NPH8_ORYGL, I1NPN7_ORYGL, I1NT64_ORYGL, I1NTV7_ORYGL, I1NUT5_ORYGL, I1NW92_ORYGL, I1P2S3_ORYGL, I1P3B2_ORYGL, I1P3I3_ORYGL, I1P4H3_ORYGL, I1P4R6_ORYGL, I1P5A4_ORYGL, I1P6T9_ORYGL, I1P912_ORYGL, I1P999_ORYGL, I1P9X5_ORYGL, I1PA04_ORYGL, I1PA08_ORYGL, I1PAH3_ORYGL, I1PAV5_ORYGL, I1PDX6_ORYGL, I1PGU1_ORYGL, I1PGV6_ORYGL, I1PGV7_ORYGL, I1PJF8_ORYGL, I1PNL6_ORYGL, I1PSY9_ORYGL, I1PUW3_ORYGL, I1PWC2_ORYGL, I1PYH5_ORYGL, I1PYZ6_ORYGL, I1Q0K9_ORYGL, I1QES0_ORYGL, I1QPW9_ORYGL, I1QQC8_ORYGL, I1QRY4_ORYGL, I1R2A1_ORYGL, I1R2N8_ORYGL, I1R2N9_ORYGL, I1R2P0_ORYGL, I1R457_ORYGL, I1R4D6_ORYGL, I1R7C3_ORYGL, I1R7Y2_ORYGL -> Protein refolding, and Nucleotide exchange factor Fes1
I1NJG8_ORYGL, I1NKU8_ORYGL, I1NNZ8_ORYGL, I1NPH8_ORYGL, I1NPN7_ORYGL, I1NUT5_ORYGL, I1NW92_ORYGL, I1P2S3_ORYGL, I1P3I3_ORYGL, I1P4H3_ORYGL, I1P4R6_ORYGL, I1P5A4_ORYGL, I1P6T9_ORYGL, I1P912_ORYGL, I1P9X5_ORYGL, I1PA04_ORYGL, I1PA08_ORYGL, I1PAH3_ORYGL, I1PAV5_ORYGL, I1PDX6_ORYGL, I1PGU1_ORYGL, I1PGV6_ORYGL, I1PJF8_ORYGL, I1PNL6_ORYGL, I1PSY9_ORYGL, I1PUW3_ORYGL, I1PWC2_ORYGL, I1PYH5_ORYGL, I1PYZ6_ORYGL, I1Q0K9_ORYGL, I1QES0_ORYGL, I1QPW9_ORYGL, I1QQC8_ORYGL, I1QRY4_ORYGL, I1R2A1_ORYGL, I1R2N8_ORYGL, I1R2P0_ORYGL, I1R457_ORYGL, I1R4D6_ORYGL, I1R7C3_ORYGL, I1R7Y2_ORYGL -> Protein refolding, and Nucleotide exchange factor Fes1
I1NJG8_ORYGL, I1NKU8_ORYGL, I1NNZ8_ORYGL, I1NPH8_ORYGL, I1NPN7_ORYGL, I1NUT5_ORYGL, I1NW92_ORYGL, I1P2S3_ORYGL, I1P3I3_ORYGL, I1P4R6_ORYGL, I1P6T9_ORYGL, I1P912_ORYGL, I1P9X5_ORYGL, I1PA04_ORYGL, I1PA08_ORYGL, I1PAH3_ORYGL, I1PAV5_ORYGL, I1PGU1_ORYGL, I1PGV6_ORYGL, I1PJF8_ORYGL, I1PNL6_ORYGL, I1PSY9_ORYGL, I1PUW3_ORYGL, I1PYH5_ORYGL, I1PYZ6_ORYGL, I1Q0K9_ORYGL, I1QES0_ORYGL, I1QPW9_ORYGL, I1QQC8_ORYGL, I1QRY4_ORYGL, I1R2A1_ORYGL, I1R2P0_ORYGL, I1R457_ORYGL, I1R4D6_ORYGL, I1R7C3_ORYGL, I1R7Y2_ORYGL -> Heat shock protein 70 family, and Heat shock protein DnaJ, cysteine-rich domain
I1NJG8_ORYGL, I1NKU8_ORYGL, I1NPH8_ORYGL, I1NPN7_ORYGL, I1NUT5_ORYGL, I1NW92_ORYGL, I1P3I3_ORYGL, I1P4R6_ORYGL, I1P6T9_ORYGL, I1P912_ORYGL, I1P9X5_ORYGL, I1PA04_ORYGL, I1PA08_ORYGL, I1PAH3_ORYGL, I1PAV5_ORYGL, I1PGU1_ORYGL, I1PGV6_ORYGL, I1PJF8_ORYGL, I1PNL6_ORYGL, I1PSY9_ORYGL, I1PYH5_ORYGL, I1PYZ6_ORYGL, I1Q0K9_ORYGL, I1QPW9_ORYGL, I1QQC8_ORYGL, I1QRY4_ORYGL, I1R2P0_ORYGL, I1R457_ORYGL, I1R4D6_ORYGL, I1R7C3_ORYGL, I1R7Y2_ORYGL -> Heat shock protein 70 family, and Heat shock protein DnaJ, cysteine-rich domain
I1NKU8_ORYGL, I1NPN7_ORYGL, I1NW92_ORYGL, I1P3I3_ORYGL, I1P4R6_ORYGL, I1P6T9_ORYGL, I1P912_ORYGL, I1P9X5_ORYGL, I1PA04_ORYGL, I1PA08_ORYGL, I1PAV5_ORYGL, I1PGU1_ORYGL, I1PGV6_ORYGL, I1PJF8_ORYGL, I1PNL6_ORYGL, I1PSY9_ORYGL, I1PYH5_ORYGL, I1PYZ6_ORYGL, I1Q0K9_ORYGL, I1QPW9_ORYGL, I1QQC8_ORYGL, I1QRY4_ORYGL, I1R457_ORYGL, I1R4D6_ORYGL, I1R7Y2_ORYGL -> Heat shock protein 70 family, and Heat shock protein DnaJ, cysteine-rich domain
I1NKU8_ORYGL, I1NW92_ORYGL, I1P3I3_ORYGL, I1P4R6_ORYGL, I1P912_ORYGL, I1P9X5_ORYGL, I1PA04_ORYGL, I1PAV5_ORYGL, I1PGV6_ORYGL, I1PJF8_ORYGL, I1PSY9_ORYGL, I1PYH5_ORYGL, I1PYZ6_ORYGL, I1Q0K9_ORYGL, I1QQC8_ORYGL, I1QRY4_ORYGL, I1R457_ORYGL, I1R7Y2_ORYGL -> Heat shock protein 70 family, and Nucleotide exchange factor Fes1
I1NKU8_ORYGL, I1NW92_ORYGL, I1P3I3_ORYGL, I1P912_ORYGL, I1P9X5_ORYGL, I1PAV5_ORYGL, I1PGV6_ORYGL, I1PJF8_ORYGL, I1PSY9_ORYGL, I1PYH5_ORYGL, I1Q0K9_ORYGL, I1QQC8_ORYGL, I1R457_ORYGL -> Mixed, incl. Hsp70 protein, and Nucleotide exchange factor Fes1
I1NKU8_ORYGL, I1NW92_ORYGL, I1P3I3_ORYGL, I1PGV6_ORYGL, I1Q0K9_ORYGL -> Hsp70 protein, and Regulation of apoptotic signaling pathway
I1P4R6_ORYGL, I1PA04_ORYGL, I1PYZ6_ORYGL, I1QRY4_ORYGL, I1R7Y2_ORYGL -> Chaperone DnaK, and DnaJ central domain
I1NNZ8_ORYGL, I1P2S3_ORYGL, I1PUW3_ORYGL, I1QES0_ORYGL, I1R2A1_ORYGL -> Domain of unknown function (DUF1977), and DnaJ homolog subfamily A member 1/2-like
